One subsystem of phaeogem Pylaiella littoralis, a genome-scale metabolic model of Pylaiella littoralis: 6 reactions and 14 genes.

reaction | equation | compartment | EC | gene rule | PMID
2.4.1.223-RXN | UDP-N-acetyl-α-D-glucosamine + a 3-O-[β-D-GlcA-(1→3)-β-D-Gal-(1→3)-β-D-Gal-(1→4)-β-D-Xyl]-[core protein] → a 3-O-[α-D-GlcNAc-(1→4)-β-D-GlcA-(1→3)-β-D-Gal-(1→3)-β-D-Gal-(1→4)-β-D-Xyl]-[core protein] + H+ + UDP | cytosol | - | P_littoralis_Contig750_2_1 | -
N-acetylglucosaminyl-proteoglycan 4-beta-glucuronosyltransferase | UDP-α-D-glucuronate + a 3-O-[α-D-GlcNAc-(1→4)-β-D-GlcA-(1→3)-β-D-Gal-(1→3)-β-D-Gal-(1→4)-β-D-Xyl]-[core protein] → H+ + a 3-O-[β-D-GlcA-(1→3)-α-D-GlcNAc-(1→4)-β-D-GlcA-(1→3)-β-D-Gal-(1→3)-β-D-Gal-(1→4)-β-D-Xyl]-[core protein] + UDP | cytosol | - | (P_littoralis_Contig667_29_1 and P_littoralis_Contig660_4_1 and P_littoralis_Contig442_38_2 and P_littoralis_Contig782_1_1 and P_littoralis_Contig667_4_2 and P_littoralis_Contig33_161_1) or (P_littoralis_Contig34_16_2) or (P_littoralis_Contig750_2_1) or (P_littoralis_Contig667_29_1 and P_littoralis_Contig442_38_2 and P_littoralis_Contig782_1_1 and P_littoralis_Contig667_4_2 and P_littoralis_Contig33_161_1) or (P_littoralis_Contig499_45_6) or (P_littoralis_Contig667_29_1 and P_littoralis_Contig660_4_1 and P_littoralis_Contig442_38_2 and P_littoralis_Contig34_16_2 and P_littoralis_Contig499_45_6 and P_littoralis_Contig782_1_1 and P_littoralis_Contig667_4_2 and P_littoralis_Contig33_161_1) | -
UDP-N-acetyl-D-glucosamine:beta-D-glucuronosyl-(1->4)-N-acetyl-alpha-D-glucosaminyl-proteoglycan 4-alpha-N-acetylglucosaminyltransferase | UDP-N-acetyl-α-D-glucosamine + a 3-O-[β-D-GlcA-(1→3)-α-D-GlcNAc-(1→4)-β-D-GlcA-(1→3)-β-D-Gal-(1→3)-β-D-Gal-(1→4)-β-D-Xyl]-[core protein] → a 3-O-[α-D-GlcNAc-(1→4)-β-D-GlcA-(1→3)-α-D-GlcNAc-(1→4)-β-D-GlcA-(1→3)-β-D-Gal-(1→3)-β-D-Gal-(1→4)-β-D-Xyl]-[core protein] + UDP + H+ | cytosol | - | (P_littoralis_Contig667_29_1 and P_littoralis_Contig660_4_1 and P_littoralis_Contig442_38_2 and P_littoralis_Contig782_1_1 and P_littoralis_Contig667_4_2 and P_littoralis_Contig33_161_1) or (P_littoralis_Contig34_16_2) or (P_littoralis_Contig750_2_1) or (P_littoralis_Contig667_29_1 and P_littoralis_Contig442_38_2 and P_littoralis_Contig782_1_1 and P_littoralis_Contig667_4_2 and P_littoralis_Contig33_161_1) or (P_littoralis_Contig499_45_6) or (P_littoralis_Contig667_29_1 and P_littoralis_Contig660_4_1 and P_littoralis_Contig442_38_2 and P_littoralis_Contig34_16_2 and P_littoralis_Contig499_45_6 and P_littoralis_Contig782_1_1 and P_littoralis_Contig667_4_2 and P_littoralis_Contig33_161_1) | -
[heparan sulfate]-glucosamine N-sulfotransferase | a deacetylated heparosan-[core protein] + 3'-phosphoadenylyl-sulfate → a heparan sulfate containing α-D-N-sulfoglucosamine + adenosine 3',5'-bisphosphate | cytosol | - | P_littoralis_Contig232_4_1 | -
3'-phosphoadenylyl-sulfate:[heparan sulfate]-glucosamine 3-sulfotransferase | a heparan sulfate containing α-D-N-sulfoglucosamine + 3'-phosphoadenylyl-sulfate → a [heparan sulfate] containing α-D-N-sulfoglucosamine 3-O-sulfate + adenosine 3',5'-bisphosphate + H+ | cytosol | - | (P_littoralis_Contig600_16_1) or (P_littoralis_Contig39_65_2) or (P_littoralis_Contig25_5_1) | -
3'-phosphoadenylyl-sulfate:[heparan sulfate]-glucosamine 3-sulfotransferase | a heparan sulfate containing α-D-N-sulfoglucosamine + 3'-phosphoadenylyl-sulfate → a [heparan sulfate] containing α-D-N-sulfoglucosamine 3-O-sulfate + adenosine 3',5'-bisphosphate + H+ | cytosol | - | (P_littoralis_Contig619_28_13) or (P_littoralis_Contig39_65_2) | -

Genes: P_littoralis_Contig750_2_1, P_littoralis_Contig667_29_1, P_littoralis_Contig660_4_1, P_littoralis_Contig442_38_2, P_littoralis_Contig782_1_1, P_littoralis_Contig667_4_2, P_littoralis_Contig33_161_1, P_littoralis_Contig34_16_2, P_littoralis_Contig499_45_6, P_littoralis_Contig600_16_1, P_littoralis_Contig39_65_2, P_littoralis_Contig25_5_1, P_littoralis_Contig619_28_13, P_littoralis_Contig232_4_1

Subsystem: heparan sulfate biosynthesis